MapMan bin: RNA processing > mRNA silencing > miRNA pathway > pri-miRNA-DCL1 association factor (DAWDLE)
Species: Sorghum bicolor
Database: MapMan bin assignment (PLAZA 5.0)
Identifier: 16.9.2.2
Parent bin: RNA processing > mRNA silencing > miRNA pathway

Genes assigned to this bin (1):
- LOC8083760 (FHA domain-containing protein DDL)
